Organism: Xylanimonas cellulosilytica DSM 15894. Proteins placed by automatic annotation (unreviewed entries).

Sub-pathway: 2-hydroxy-3-oxobutyl phosphate from D-ribulose 5-phosphate
Step 1 of 1: 3,4-dihydroxy-2-butanone-4-phosphate synthase (EC 4.1.99.12); GTP cyclohydrolase II (EC 3.5.4.25). Genes: ribA (Xcel_1728, D1BSQ9)
  D-ribulose 5-phosphate = (2S)-2-hydroxy-3-oxobutyl phosphate + formate + H(+) [RHEA:18457]
  GTP + 4 H2O = 2,5-diamino-6-hydroxy-4-(5-phosphoribosylamino)-pyrimidine + formate + 2 phosphate + 3 H(+) [RHEA:23704]

Sub-pathway: 5-amino-6-(D-ribitylamino)uracil from GTP
Step 2 of 4: diaminohydroxyphosphoribosylaminopyrimidine deaminase (EC 3.5.4.26); 5-amino-6-(5-phosphoribosylamino)uracil reductase (EC 1.1.1.193). Genes: Xcel_1726 (D1BSQ7)
  2,5-diamino-6-hydroxy-4-(5-phosphoribosylamino)-pyrimidine + H2O + H(+) = 5-amino-6-(5-phospho-D-ribosylamino)uracil + NH4(+) [RHEA:21868]
  5-amino-6-(5-phospho-D-ribitylamino)uracil + NADP(+) = 5-amino-6-(5-phospho-D-ribosylamino)uracil + NADPH + H(+) [RHEA:17845]

Sub-pathway: riboflavin from 2-hydroxy-3-oxobutyl phosphate and 5-amino-6-(D-ribitylamino)uracil
Step 1 of 2: 6,7-dimethyl-8-ribityllumazine synthase (EC 2.5.1.78). Genes: ribH (Xcel_1729, D1BSR0)
  (2S)-2-hydroxy-3-oxobutyl phosphate + 5-amino-6-(D-ribitylamino)uracil = 6,7-dimethyl-8-(1-D-ribityl)lumazine + phosphate + 2 H2O + H(+) [RHEA:26152]

Pathway: riboflavin biosynthesis (cofactor biosynthesis) in Xylanimonas cellulosilytica DSM 15894.
